Organism: Pan troglodytes

Ligands in cell-cell communication lists:
[this receptor]: listed by ConnectomeDB2025; inferred from the human pair; PMID 12095980
CDH4: listed by ConnectomeDB2025; inferred from the human pair; PMID 10662782
KLRG1: listed by ConnectomeDB2025; inferred from the human pair; PMID 16461340, 19855082

Receptor: CDH2